Photosynthesis > photophosphorylation > photosystem II > repair and reassembly cycle > assembly factor (HHL1)
Actinidia chinensis, MapMan bin assignment (PLAZA 5.0)

Identifier: 1.1.1.4.6
Parent bin: Photosynthesis > photophosphorylation > photosystem II > repair and reassembly cycle

Genes assigned to this bin (2):
- Actinidia15135
- Actinidia24567
